A KEGG organism pathway
Organism: Culex pipiens pallens (northern house mosquito) (Eukaryotes > Animals > Insects > Diptera)
Derived from the reference map by orthology, which does not show that the pathway is active here.

[Reaction sequence 1]
1) Palmitoyl-CoA => trans-Hexadec-2-enoyl-CoA. Palmitoyl-CoA + FAD <=> trans-Hexadec-2-enoyl-CoA + FADH2 (R01279, EC 1.3.3.6, 1.3.8.7, 1.3.8.9). Catalysed by acyl-CoA oxidase: Acox3 (120414657), 120424707, 120412810, 120432591, 120432593; acyl-CoA dehydrogenase: Mcad (120418023); very long chain acyl-CoA dehydrogenase: Acadvl (120417357), 120417361, 120417378.
2) trans-Hexadec-2-enoyl-CoA <=> (S)-3-Hydroxyhexadecanoyl-CoA. (S)-3-Hydroxyhexadecanoyl-CoA <=> trans-Hexadec-2-enoyl-CoA + H2O (R04738, EC 4.2.1.17). Catalysed by enoyl-CoA hydratase: Echs1 (128093113); enoyl-CoA hydratase / long-chain 3-hydroxyacyl-CoA dehydrogenase: Mtpalpha (120413536).
3) (S)-3-Hydroxyhexadecanoyl-CoA <=> 3-Oxopalmitoyl-CoA. (S)-3-Hydroxyhexadecanoyl-CoA + NAD+ <=> 3-Oxopalmitoyl-CoA + NADH + H+ (R04737, EC 1.1.1.211, 1.1.1.35). Catalysed by 3-hydroxyacyl-CoA dehydrogenase: 120416727, 120416728, 128092763, 128092896; enoyl-CoA hydratase / long-chain 3-hydroxyacyl-CoA dehydrogenase: Mtpalpha.
4) 3-Oxopalmitoyl-CoA <=> Tetradecanoyl-CoA + Acetyl-CoA. Tetradecanoyl-CoA + Acetyl-CoA <=> CoA + 3-Oxopalmitoyl-CoA (R03991, EC 2.3.1.16). Catalysed by acetyl-CoA acyltransferase 2: yip2 (120424982); acetyl-CoA acyltransferase: Mtpbeta (120422673).
5) Tetradecanoyl-CoA => trans-Tetradec-2-enoyl-CoA. Tetradecanoyl-CoA + FAD <=> trans-Tetradec-2-enoyl-CoA + FADH2 (R03990, EC 1.3.3.6, 1.3.8.7, 1.3.8.9). Catalysed by acyl-CoA oxidase: Acox3, 120424707, 120412810, 120432591, 120432593; acyl-CoA dehydrogenase: Mcad; very long chain acyl-CoA dehydrogenase: Acadvl, 120417361, 120417378.
6) trans-Tetradec-2-enoyl-CoA <=> (S)-3-Hydroxytetradecanoyl-CoA. (S)-3-Hydroxytetradecanoyl-CoA <=> trans-Tetradec-2-enoyl-CoA + H2O (R04740, EC 4.2.1.17). Catalysed by enoyl-CoA hydratase: Echs1; enoyl-CoA hydratase / long-chain 3-hydroxyacyl-CoA dehydrogenase: Mtpalpha.
7) (S)-3-Hydroxytetradecanoyl-CoA <=> 3-Oxotetradecanoyl-CoA. (S)-3-Hydroxytetradecanoyl-CoA + NAD+ <=> 3-Oxotetradecanoyl-CoA + NADH (R04739, EC 1.1.1.211, 1.1.1.35). Catalysed by 3-hydroxyacyl-CoA dehydrogenase: 120416727, 120416728, 128092763, 128092896; enoyl-CoA hydratase / long-chain 3-hydroxyacyl-CoA dehydrogenase: Mtpalpha.
8) 3-Oxotetradecanoyl-CoA <=> Lauroyl-CoA + Acetyl-CoA. Lauroyl-CoA + Acetyl-CoA <=> CoA + 3-Oxotetradecanoyl-CoA (R03858, EC 2.3.1.16). Catalysed by acetyl-CoA acyltransferase 2: yip2; acetyl-CoA acyltransferase: Mtpbeta.
9) Lauroyl-CoA => 2-trans-Dodecenoyl-CoA. Lauroyl-CoA + FAD <=> 2-trans-Dodecenoyl-CoA + FADH2 (R03857, EC 1.3.3.6, 1.3.8.7). Catalysed by acyl-CoA oxidase: Acox3, 120424707, 120412810, 120432591, 120432593; acyl-CoA dehydrogenase: Mcad.
10) 2-trans-Dodecenoyl-CoA <=> (S)-3-Hydroxydodecanoyl-CoA. (S)-3-Hydroxydodecanoyl-CoA <=> 2-trans-Dodecenoyl-CoA + H2O (R04170, EC 4.2.1.17). Catalysed by enoyl-CoA hydratase: Echs1; enoyl-CoA hydratase / long-chain 3-hydroxyacyl-CoA dehydrogenase: Mtpalpha.
11) (S)-3-Hydroxydodecanoyl-CoA <=> 3-Oxododecanoyl-CoA. (S)-3-Hydroxydodecanoyl-CoA + NAD+ <=> 3-Oxododecanoyl-CoA + NADH + H+ (R04741, EC 1.1.1.211, 1.1.1.35). Catalysed by 3-hydroxyacyl-CoA dehydrogenase: 120416727, 120416728, 128092763, 128092896; enoyl-CoA hydratase / long-chain 3-hydroxyacyl-CoA dehydrogenase: Mtpalpha.
12) 3-Oxododecanoyl-CoA <=> Decanoyl-CoA + Acetyl-CoA. Decanoyl-CoA + Acetyl-CoA <=> CoA + 3-Oxododecanoyl-CoA (R04742, EC 2.3.1.16). Catalysed by acetyl-CoA acyltransferase 2: yip2; acetyl-CoA acyltransferase: Mtpbeta.
13) Decanoyl-CoA => trans-Dec-2-enoyl-CoA. Decanoyl-CoA + FAD <=> trans-Dec-2-enoyl-CoA + FADH2 (R04754, EC 1.3.3.6, 1.3.8.7). Catalysed by acyl-CoA oxidase: Acox3, 120424707, 120412810, 120432591, 120432593; acyl-CoA dehydrogenase: Mcad.
14) trans-Dec-2-enoyl-CoA <=> (S)-Hydroxydecanoyl-CoA. (S)-Hydroxydecanoyl-CoA <=> trans-Dec-2-enoyl-CoA + H2O (R04744, EC 4.2.1.17). Catalysed by enoyl-CoA hydratase: Echs1; enoyl-CoA hydratase / long-chain 3-hydroxyacyl-CoA dehydrogenase: Mtpalpha.
15) (S)-Hydroxydecanoyl-CoA <=> 3-Oxodecanoyl-CoA. (S)-Hydroxydecanoyl-CoA + NAD+ <=> 3-Oxodecanoyl-CoA + NADH + H+ (R04743, EC 1.1.1.211, 1.1.1.35). Catalysed by 3-hydroxyacyl-CoA dehydrogenase: 120416727, 120416728, 128092763, 128092896; enoyl-CoA hydratase / long-chain 3-hydroxyacyl-CoA dehydrogenase: Mtpalpha.
16) 3-Oxodecanoyl-CoA <=> Octanoyl-CoA + Acetyl-CoA. Octanoyl-CoA + Acetyl-CoA <=> CoA + 3-Oxodecanoyl-CoA (R03778, EC 2.3.1.16). Catalysed by acetyl-CoA acyltransferase 2: yip2; acetyl-CoA acyltransferase: Mtpbeta.
17) Octanoyl-CoA => trans-Oct-2-enoyl-CoA. Octanoyl-CoA + FAD <=> trans-Oct-2-enoyl-CoA + FADH2 (R03777, EC 1.3.3.6, 1.3.8.7). Catalysed by acyl-CoA oxidase: Acox3, 120424707, 120412810, 120432591, 120432593; acyl-CoA dehydrogenase: Mcad.
18) trans-Oct-2-enoyl-CoA <=> (S)-3-Hydroxyoctanoyl-CoA. (S)-3-Hydroxyoctanoyl-CoA <=> trans-Oct-2-enoyl-CoA + H2O (R04746, EC 4.2.1.17). Catalysed by enoyl-CoA hydratase: Echs1; enoyl-CoA hydratase / long-chain 3-hydroxyacyl-CoA dehydrogenase: Mtpalpha.
19) (S)-3-Hydroxyoctanoyl-CoA <=> 3-Oxooctanoyl-CoA. (S)-3-Hydroxyoctanoyl-CoA + NAD+ <=> 3-Oxooctanoyl-CoA + NADH + H+ (R04745, EC 1.1.1.211, 1.1.1.35). Catalysed by 3-hydroxyacyl-CoA dehydrogenase: 120416727, 120416728, 128092763, 128092896; enoyl-CoA hydratase / long-chain 3-hydroxyacyl-CoA dehydrogenase: Mtpalpha.
20) 3-Oxooctanoyl-CoA <=> Hexanoyl-CoA + Acetyl-CoA. Hexanoyl-CoA + Acetyl-CoA <=> CoA + 3-Oxooctanoyl-CoA (R04747, EC 2.3.1.16). Catalysed by acetyl-CoA acyltransferase 2: yip2; acetyl-CoA acyltransferase: Mtpbeta.
21) Hexanoyl-CoA => trans-Hex-2-enoyl-CoA. Hexanoyl-CoA + FAD <=> trans-Hex-2-enoyl-CoA + FADH2 (R04751, EC 1.3.3.6, 1.3.8.1, 1.3.8.5, 1.3.8.7). Catalysed by acyl-CoA oxidase: Acox3, 120424707, 120412810, 120432591, 120432593; butyryl-CoA dehydrogenase: 120414588, 120424394, 120424395; acyl-CoA dehydrogenase: Mcad; short-chain 2-methylacyl-CoA dehydrogenase: 120428341.
22) trans-Hex-2-enoyl-CoA <=> (S)-Hydroxyhexanoyl-CoA. (S)-Hydroxyhexanoyl-CoA <=> trans-Hex-2-enoyl-CoA + H2O (R04749, EC 4.2.1.17). Catalysed by enoyl-CoA hydratase: Echs1; enoyl-CoA hydratase / long-chain 3-hydroxyacyl-CoA dehydrogenase: Mtpalpha.
23) (S)-Hydroxyhexanoyl-CoA <=> 3-Oxohexanoyl-CoA. (S)-Hydroxyhexanoyl-CoA + NAD+ <=> 3-Oxohexanoyl-CoA + NADH + H+ (R04748, EC 1.1.1.211, 1.1.1.35). Catalysed by 3-hydroxyacyl-CoA dehydrogenase: 120416727, 120416728, 128092763, 128092896; enoyl-CoA hydratase / long-chain 3-hydroxyacyl-CoA dehydrogenase: Mtpalpha.
24) 3-Oxohexanoyl-CoA <=> Butanoyl-CoA + Acetyl-CoA. Acetyl-CoA + Butanoyl-CoA <=> CoA + 3-Oxohexanoyl-CoA (R01177, EC 2.3.1.16, 2.3.1.9). Catalysed by acetyl-CoA C-acetyltransferase: Acat1 (120421686), Acat2 (120413065); acetyl-CoA acyltransferase 2: yip2; acetyl-CoA acyltransferase: Mtpbeta.
25) Butanoyl-CoA => Crotonoyl-CoA. Butanoyl-CoA + FAD <=> FADH2 + Crotonoyl-CoA (R01175, EC 1.3.3.6, 1.3.8.1, 1.3.8.7). Catalysed by acyl-CoA oxidase: Acox3, 120424707, 120412810, 120432591, 120432593; butyryl-CoA dehydrogenase: 120414588, 120424394, 120424395; acyl-CoA dehydrogenase: Mcad; short-chain 2-methylacyl-CoA dehydrogenase: 120428341.
26) Crotonoyl-CoA <=> (S)-3-Hydroxybutanoyl-CoA. (S)-3-Hydroxybutanoyl-CoA <=> Crotonoyl-CoA + H2O (R03026, EC 4.2.1.17). Catalysed by enoyl-CoA hydratase: Echs1; enoyl-CoA hydratase / long-chain 3-hydroxyacyl-CoA dehydrogenase: Mtpalpha.
27) (S)-3-Hydroxybutanoyl-CoA <=> Acetoacetyl-CoA. (S)-3-Hydroxybutanoyl-CoA + NAD+ <=> Acetoacetyl-CoA + NADH + H+ (R01975, EC 1.1.1.35). Catalysed by 3-hydroxyacyl-CoA dehydrogenase: 120416727, 120416728, 128092763, 128092896.
28) Acetoacetyl-CoA <=> Acetyl-CoA. 2 Acetyl-CoA <=> CoA + Acetoacetyl-CoA (R00238, EC 2.3.1.16, 2.3.1.9). Catalysed by acetyl-CoA C-acetyltransferase: Acat1, Acat2; acetyl-CoA acyltransferase 2: yip2; acetyl-CoA acyltransferase: Mtpbeta.

[Further reactions]
Hexadecanoic acid <=> Palmitoyl-CoA. ATP + Hexadecanoic acid + CoA <=> AMP + Palmitoyl-CoA + Diphosphate (R01280, EC 6.2.1.3). Catalysed by long-chain-fatty-acid---CoA ligase: Acsl (120417055), 120423486; long-chain-fatty-acid---CoA ligase: bgm (120414556).
L-Palmitoylcarnitine => Palmitoyl-CoA. Palmitoyl-CoA + L-Carnitine <=> CoA + L-Palmitoylcarnitine (R01923, EC 2.3.1.21). Catalysed by carnitine O-palmitoyltransferase 1, liver isoform: whd (120416296); carnitine O-palmitoyltransferase 2: CPT2 (120428257).
Glutaryl-CoA => Crotonoyl-CoA. Glutaryl-CoA + FAD <=> FADH2 + Crotonoyl-CoA + CO2 (R02487, EC 1.3.8.6). Catalysed by glutaryl-CoA dehydrogenase: 120420510.
cis,cis-3,6-Dodecadienoyl-CoA <=> trans,cis-Lauro-2,6-dienoyl-CoA (R04756, EC 5.3.3.8). Catalysed by Delta3-Delta2-enoyl-CoA isomerase: 120424896, 120424902; Delta3-Delta2-enoyl-CoA isomerase: Dci (120427114).
Primary alcohol <=> Aldehyde. Primary alcohol + NAD+ <=> Aldehyde + NADH + H+ (R00623, EC 1.1.1.1). Catalysed by S-(hydroxymethyl)glutathione dehydrogenase / alcohol dehydrogenase: Fdh (120416657).
Aldehyde <=> Fatty acid. Aldehyde + NAD+ + H2O <=> Fatty acid + NADH + H+ (R00631, EC 1.2.1.3). Catalysed by aldehyde dehydrogenase (NAD+): Aldh-III (120417456), 120418640, 120427860, Aldh (120430572); aldehyde dehydrogenase family 7 member A1: Aldh7A1 (120429236).

Name of this pathway: Fatty acid degradation - Culex pipiens pallens (northern house mosquito)
KEGG pathway cpii00071
Class: Metabolism > Lipid metabolism

[Modules complete in this genome]
beta-Oxidation, acyl-CoA synthesis (M00086)
beta-Oxidation (M00087)
